Cofactor biosyntheses

Organism: Cynara cardunculus var. scolymus
Source: Plant Reactome R-CCD-2867929

Inferred computationally, by protein orthology, from the curated rice pathway; names of forms and residue numbers follow that pathway's proteins.

Part of: Metabolism and regulation
Contains the pathways:
- Ascorbate biosynthesis
- Biotin biosynthesis II
- Chlorophyll a biosynthesis I
- Chlorophyll a biosynthesis II
- Chlorophyll cycle
- Flavin biosynthesis
- Folate polyglutamylation I
- Folate polyglutamylation II
- Gamma-glutamyl cycle
- Glutathione biosynthesis
- Glutathione redox reactions I
- Glutathione redox reactions II
- Methylerythritol phosphate pathway
- NAD biosynthesis I (from aspartate)
- Pantothenate and coenzyme A biosynthesis III
- Pantothenate biosynthesis I
- Pantothenate biosynthesis II
- Pantothenate biosynthesis III
- Phylloquinone biosynthesis
- Pyridoxal 5'-phosphate biosynthesis
- Pyridoxal 5'-phosphate salvage pathway
- Pyridoxamine anabolism
- Tetrahydrofolate biosynthesis I
- Tetrahydrofolate biosynthesis II
- Tetrapyrrole biosynthesis I
- Thiamine biosynthesis
- Vitamin E biosynthesis

Genes (sub-pathways included) (102): Ccrd_000128, Ccrd_000258, Ccrd_000488, Ccrd_000631, Ccrd_000665, Ccrd_001190, Ccrd_001656, Ccrd_001713, Ccrd_001797, Ccrd_002512, Ccrd_002523, Ccrd_002638, Ccrd_003600, Ccrd_004146, Ccrd_004461, Ccrd_004545, Ccrd_004734, Ccrd_004778, Ccrd_005055, Ccrd_005229, Ccrd_005489, Ccrd_005582, Ccrd_006130, Ccrd_006340, Ccrd_006587, Ccrd_006701, Ccrd_007270, Ccrd_007271, Ccrd_007340, Ccrd_007418, Ccrd_008057, Ccrd_008425, Ccrd_008893, Ccrd_009134, Ccrd_009171, Ccrd_009269, Ccrd_009934, Ccrd_010138, Ccrd_010268, Ccrd_010351, Ccrd_010563, Ccrd_011068, Ccrd_011346, Ccrd_011745, Ccrd_011998, Ccrd_012027, Ccrd_012177, Ccrd_012263, Ccrd_012320, Ccrd_012401, Ccrd_012488, Ccrd_012666, Ccrd_013128, Ccrd_013131, Ccrd_013347, Ccrd_013606, Ccrd_014663, Ccrd_014710, Ccrd_014834, Ccrd_014983, Ccrd_015057, Ccrd_015312, Ccrd_015325, Ccrd_015378, Ccrd_016013, Ccrd_016266, Ccrd_016363, Ccrd_016400, Ccrd_016578, Ccrd_017240, Ccrd_017744, Ccrd_017812, Ccrd_018114, Ccrd_018233, Ccrd_018750, Ccrd_019404, Ccrd_019569, Ccrd_019720, Ccrd_019744, Ccrd_019854, Ccrd_019882, Ccrd_020022, Ccrd_020335, Ccrd_021403, Ccrd_021507, Ccrd_021638, Ccrd_022082, Ccrd_022335, Ccrd_022755, Ccrd_022844, Ccrd_022851, Ccrd_022930, Ccrd_023663, Ccrd_023668, Ccrd_023892, Ccrd_024547, Ccrd_025009, Ccrd_025080, Ccrd_025436, Ccrd_025613, Ccrd_025706, Ccrd_026436